A KEGG organism pathway
Organism: Mycobacterium ostraviense (Prokaryotes > Bacteria > Actinomycetota > Mycobacterium)
Genes are placed on KEGG's reference pathway by orthology. The organism may not use every step.
Only part of this genome's gene assignments is listed here.

Reactions:
  Benzyl alcohol => Benzaldehyde. Benzyl alcohol + NAD+ <=> Benzaldehyde + NADH + H+ (R01763, EC 1.1.1.90). Catalysed by aryl-alcohol dehydrogenase: LTS72_17480.

The pathway described above: Toluene degradation - Mycobacterium ostraviense
KEGG pathway mot00623
Class: Metabolism > Xenobiotics biodegradation and metabolism
